N(7)-methylguanine-tRNA biosynthesis in Marinobacter fuscus

Class: tRNA modification. Proteins placed by automatic annotation (unreviewed entries).

Member: tRNA (guanine(46)-N(7))-methyltransferase (EC 2.1.1.33). Genes: trmB (C7H09_03680, A0A2T1KQK7)
  guanosine(46) in tRNA + S-adenosyl-L-methionine = N(7)-methylguanosine(46) in tRNA + S-adenosyl-L-homocysteine [RHEA:42708]
